Type II secretion/Type IV pili in Limnohabitans 63ED37-2

Genome GCF_001412535.1 (Betaproteobacteria); 16 of 27 orthologous groups present.

- FimT, Type IV pilus assembly protein FimT or FimU (COG4970): L63ED372_RS08175 (WP_062405179.1, 183 aa)
- GspD, Type II/type III secretion systems/type IV pilus secretin GspD/PulD/PilQ/YscC/InvG/EscC/HrcC,GspD/ SctC family (COG1450): L63ED372_RS01270 (WP_231624523.1, 724 aa)
- GspE, Type II secretion system/type IV pilus assembly ATPase GspE/PulE/PilB (COG2804): L63ED372_RS01265 (WP_062402201.1, 472 aa)
- GspF, Type II secretion system/type IV pilus membrane platform protein GspF/PulF/PilC (COG1459): L63ED372_RS01255 (WP_062402195.1, 412 aa), L63ED372_RS12705 (WP_231624497.1, 373 aa)
- GspL, Type II secretion system/type IV pilus alignment protein GspL/PulL/PilM (COG4972): L63ED372_RS01570 (WP_156343529.1, 243 aa)
- GspM, Type II secretion system/type IV pilus alignment protein GspM/PulM/PilN (COG3166): L63ED372_RS01575 (WP_062402367.1, 211 aa)
- GspN, Type II secretion system protein GspN/PulN (COG6001): L63ED372_RS01275 (WP_062407491.1, 273 aa)
- GspO, Type II secretion system/type IV prepilin peptidase GspO/PulO/PilD (COG1989): L63ED372_RS12710 (WP_062406288.1, 276 aa)
- GspO, Type II secretion system/type IV prepilin peptidase GspO/PulO/PilD (COG2165): L63ED372_RS01300 (WP_062402216.1, 117 aa), L63ED372_RS01310 (WP_231624592.1, 125 aa)
- ComE, Type II secretion system/DNA uptake membrane channel ComE/HofQ (COG4796): L63ED372_RS01585 (WP_082431754.1, 460 aa)
- PulJ, Type II secretion system protein PulJ/XcpW (COG4795): L63ED372_RS01295 (WP_062402213.1, 259 aa)
- FimV, Type IV pilus assembly protein FimV (COG3170): L63ED372_RS04170 (WP_197275322.1, 604 aa)
- PilA, Type IV pilus major pilin PilA (COG4969): L63ED372_RS15150 (WP_062407140.1, 160 aa)
- PilE, Type IV pilus minor pilin/pseudopilin PilE (COG4968): L63ED372_RS08180 (WP_062407821.1, 153 aa)
- PilV, Type IV pilus minor pilin/pseudopilin PilV (COG4967): L63ED372_RS08195 (WP_062405182.1, 141 aa)
- PilW, Type IV pilus minor pilin/pseudopilin PilW (COG4966): L63ED372_RS08185 (WP_231624459.1, 218 aa)
Not found in this genome: EpsS (COG6003), GspC (COG3031), GspS (COG6002), PilO (COG3167), PilF (COG3063), PilJ (COG6004), PilT (COG2805), PilX (COG4726), PilY1 (COG3419), PilX2 (COG6006), PilY2 (COG6005)
